One subsystem of Path2Models BMID000000140751, a genome-scale metabolic model of Geobacillus sp. (strain Y4.1MC1): 19 reactions and 36 genes.
The model assigns no subsystems; reactions are grouped by the KEGG pathway of their KEGG reaction, so a group may be only a fragment of its pathway. Arrows are two-way because the pipeline did not curate directions.

1. (S)-3-Hydroxybutanoyl-CoA hydro-lyase, EC 4.2.1.-, 4.2.1.116, 4.2.1.17, 4.2.1.55
   H2O + crotonoyl-CoA(4-) <-> (S)-3-hydroxybutanoyl-CoA(4-)  (intracellular)
   Genes: GY4MC1_0879 or GY4MC1_1489 or MetaCyc_GHT2_939_MONOMER or MetaCyc_GHT2_1560_MONOMER or MetaCyc_GHT2_1561_MONOMER or MetaCyc_GHT2_1565_MONOMER or MetaCyc_GHT2_1775_MONOMER or MetaCyc_GHT2_2279_MONOMER or MetaCyc_GHT2_2340_MONOMER or MetaCyc_GHT2_2497_MONOMER or MetaCyc_GHT2_2867_MONOMER
   KEGG R03026

2. (S)-3-Hydroxybutanoyl-CoA:NAD+ oxidoreductase, EC 1.1.1.157, 1.1.1.211, 1.1.1.35
   H(+) + NADH(2-) + acetoacetyl-CoA(4-) <-> (S)-3-hydroxybutanoyl-CoA(4-) + NAD(+)  (intracellular)
   Genes: GY4MC1_0494 or GY4MC1_1492 or GY4MC1_2260 or GY4MC1_2554 or GY4MC1_3738
   KEGG R01975

3. 2-oxoadipate dehydrogenase complex, EC 1.2.1.52, 1.2.4.2, 1.8.1.4, 2.3.1.61
   CoA + 2-oxoadipate(2-) + NAD(+) <-> NADH(2-) + CO(2) + glutaryl-CoA(5-)  (intracellular)
   Genes: GY4MC1_2874
   KEGG R01933

4. 2-Aminomuconate semialdehyde:NAD+ 6-oxidoreductase, EC 1.2.1.32
   H2O + 2-aminomuconic 6-semialdehyde + NAD(+) <-> 2 H(+) + NADH(2-) + 2-Aminomuconate  (intracellular)
   Genes: GY4MC1_1599
   KEGG R03889

5. Indole-3-acetaldehyde:NAD+ oxidoreductase, EC 1.2.1.3
   H2O + indole-3-acetaldehyde + NAD(+) <-> 2 H(+) + NADH(2-) + indole-3-acetate  (intracellular)
   Genes: GY4MC1_0254 or GY4MC1_0573 or GY4MC1_2949 or GY4MC1_3403
   KEGG R02678

6. 3-Indoleacetonitrile aminohydrolase, EC 3.5.5.1
   H(+) + indole-3-acetonitrile + 2 H2O <-> H(+) + NH4(+) + indole-3-acetate  (intracellular)
   Genes: GY4MC1_1997 or MetaCyc_GHT2_2074_MONOMER or MetaCyc_GHT2_2288_MONOMER or MetaCyc_GHT2_2554_MONOMER or MetaCyc_GHT2_2992_MONOMER or MetaCyc_GHT2_3172_MONOMER or MetaCyc_GHT2_3772_MONOMER or MetaCyc_GHT2_3899_MONOMER
   KEGG R03093

7. Indole-3-acetamide amidohydrolase, EC 3.5.1.4
   H2O + indole-3-acetamide <-> NH4(+) + indole-3-acetate  (intracellular)
   Genes: MetaCyc_GHT2_3591_MONOMER
   KEGG R03096

8. 5-Hydroxykynurenamine:oxygen oxidoreductase(deaminating)(flavin-containing), EC 1.4.3.4
   H2O + 5-hydroxykynurenamine + dioxygen <-> NH4(+) + H2O + hydrogen peroxide + quinoline-4,6-diol  (intracellular)
   Genes: GY4MC1_1417
   KEGG R04908

9. 3-Hydroxykynurenamine:oxygen oxidoreductase(deaminating)(flavin-containing), EC 1.4.3.4
   dioxygen + 3-Hydroxykynurenamine <-> NH4(+) + hydrogen peroxide + quinoline-4,8-diol  (intracellular)
   Genes: GY4MC1_1417
   KEGG R04907

10. 5-Hydroxytryptamine:oxygen oxidoreductase(deaminating)(flavin-containing), EC 1.4.3.21, 1.4.3.22, 1.4.3.4
   H(+) + H2O + serotonin + dioxygen <-> H(+) + (5-hydroxyindol-3-yl)acetaldehyde + NH4(+) + hydrogen peroxide  (intracellular)
   Genes: GY4MC1_1417
   KEGG R02908

11. 5-Hydroxyindoleacetaldehyde:NAD+ oxidoreductase, EC 1.2.1.3
   2 H(+) + NADH(2-) + (5-hydroxyindol-3-yl)acetate <-> (5-hydroxyindol-3-yl)acetaldehyde + H2O + NAD(+)  (intracellular)
   Genes: GY4MC1_0254 or GY4MC1_0573 or GY4MC1_2949 or GY4MC1_3403
   KEGG R04903

12. 5-hydroxyindoleacetaldehyde:oxygen oxidoreductase, EC 1.2.3.1
   H(+) + (5-hydroxyindol-3-yl)acetate + hydrogen peroxide <-> (5-hydroxyindol-3-yl)acetaldehyde + H2O + dioxygen  (intracellular)
   Genes: GY4MC1_0254 or GY4MC1_0573 or GY4MC1_2949 or GY4MC1_3403
   KEGG R04904

13. R02670, EC 1.11.1.21, 1.11.1.6
   2 H(+) + 2 hydrogen peroxide + 2 superoxide + Cinnavalininate <-> 2 3-hydroxyanthranilate + 4 dioxygen  (intracellular)
   Genes: GY4MC1_0460
   KEGG R02670

14. Tryptamine:oxygen oxidoreductase(deaminating), EC 1.4.3.21, 1.4.3.22, 1.4.3.4
   H(+) + H2O + dioxygen + tryptaminium <-> H(+) + NH4(+) + hydrogen peroxide + indole-3-acetaldehyde  (intracellular)
   Genes: GY4MC1_1417
   KEGG R02173

15. Acetyl-CoA:acetyl-CoA C-acetyltransferase, EC 2.3.1.16, 2.3.1.9
   CoA + acetoacetyl-CoA(4-) <-> 2 acetyl-CoA(4-)  (intracellular)
   Genes: GY4MC1_2258 or GY4MC1_3739
   KEGG R00238

16. N-Formylanthranilate amidohydrolase, EC 3.5.1.9
   H2O + N-formylanthranilate <-> H(+) + anthranilate + formate  (intracellular)
   Genes: GY4MC1_1225
   KEGG R00988

17. N-Formyl-L-kynurenine amidohydrolase, EC 3.5.1.9
   H(+) + L-kynurenine zwitterion + formate <-> N-formyl-L-kynurenine zwitterion + H2O  (intracellular)
   Genes: GY4MC1_1225
   KEGG R01959

18. Aryl-formylamine amidohydrolase, EC 3.5.1.9
   H2O + 5-hydroxy-N-formylkynurenine <-> H(+) + 5-hydroxy-L-kynurenine + formate  (intracellular)
   Genes: GY4MC1_1225
   KEGG R04911

19. R04293
   H2O + quinolinate(2-) <-> cis,cis-2-amino-3-(3-oxoprop-1-enyl)but-2-enedioate  (intracellular)
   KEGG R04293

Subsystem: Tryptophan metabolism